Mme
Organism: Rattus norvegicus (translated from human by orthology)
Evidence: text mining, prediction, high-throughput screens or automatic expansion of pathway diagrams; not curated as such by hand
Identifier: P07861
Protein name: Neprilysin

Text-mined or predicted regulation:
- A6HC66 induces transcription of Mme [ExTRI; PMID 23138928]
- Bcl6 induces transcription of Mme [ExTRI; PMID 15892171]
- Esr1 induces transcription of Mme [ExTRI, PAZAR, DoRothEA confidence D; PMID 19897485]
- Esr2 induces transcription of Mme [ExTRI; PMID 19897485]
- Transcription factors without a cited paper, each regulates transcription of Mme: A0A8I5ZMQ8, Fos, Foxa1, Gata2, Runx1, Tfap2c [PAZAR, DoRothEA confidence D]; A0A8I5ZMT2, A6HB98, A6IXY6, Cdx2, E2f5, Foxp1, Hes1, Hinfp, Ikzf1, Maff, Mafg, Nr1h3, Pax6, Sox10, Tead2, Zfp644, Zfp658, Znf750 [ReMap, DoRothEA confidence D]; Ep300 [ENCODE-distal]; Ets1 [RegNetwork, TRED, DoRothEA confidence D]; Gata3, Mitf [PAZAR, ReMap, DoRothEA confidence B]